# Hes7
Organism: Rattus norvegicus (translated from human by orthology)
Evidence: text mining, prediction, high-throughput screens or automatic expansion of pathway diagrams; not curated as such by hand
Identifier: A0A8I6ACV0

Text-mined or predicted regulation:
Prdm14 regulates transcription of Hes7 [PAZAR, DoRothEA confidence D; PMID 20953172]
Transcription factors without a cited paper, each regulates transcription of Hes7: A0A8I5ZMQ8, Ets1, Fos, Foxp1, Gata2 [PAZAR, DoRothEA confidence D]; Bdp1, Ep300, Gtf2b, Hsf1, Nr3c1, Polr3a, Zfp263 [ENCODE-proximal]; E2f6, Hinfp, Mbd3, Srebf2 [ReMap, DoRothEA confidence D]; Tbp [ENCODE-proximal, ReMap, DoRothEA confidence D]